One subsystem of KBase model GCF_000968135.1, a genome-scale metabolic model of Magnetospira sp. QH-2: 7 reactions and 5 genes.
The model file names no subsystems; reactions are grouped by the subsystem or pathway that their identifiers have in BiGG, VMH, KEGG or MetaCyc, so a group may be only a fragment of its pathway.

1. 5-methyltetrahydrofolate:NADP+ oxidoreductase, EC 1.5.1.20
   NADP + 5-Methyltetrahydrofolate <=> NADPH + H+ + 5-10-Methylenetetrahydrofolate  (cytosol)
   Genes: MGMAQ_RS02660

2. 5,10-methylenetetrahydrofolate:NADP+ oxidoreductase, EC 1.5.1.5
   NADP + 5-10-Methylenetetrahydrofolate <=> NADPH + 5-10-Methenyltetrahydrofolate  (cytosol)
   Genes: MGMAQ_RS06885

3. 5,10-Methenyltetrahydrofolate 5-hydrolase(decyclizing), EC 3.5.4.9
   H2O + 5-10-Methenyltetrahydrofolate <=> H+ + 10-Formyltetrahydrofolate  (cytosol)
   Genes: MGMAQ_RS06885

4. 5-methyltetrahydrofolate:NAD+ oxidoreductase, EC 1.5.1.20
   NAD + 5-Methyltetrahydrofolate <=> NADH + H+ + 5-10-Methylenetetrahydrofolate  (cytosol)
   Genes: MGMAQ_RS02660

5. 5-Formyltetrahydrofolate cyclo-ligase (ADP-forming), EC 6.3.3.2
   ATP + 5-Formyltetrahydrofolate => ADP + Phosphate + 5-10-Methenyltetrahydrofolate  (cytosol)
   Genes: MGMAQ_RS06610

6. 5,6,7,8-Tetrahydrofolate:NADP+ oxidoreductase, EC 1.5.1.3
   NADP + Tetrahydrofolate <=> NADPH + H+ + Dihydrofolate  (cytosol)
   Genes: MGMAQ_RS14460 or MGMAQ_RS20090

7. Dihydrofolate:NADP+ oxidoreductase, EC 1.5.1.3
   NADP + Dihydrofolate <=> NADPH + H+ + Folate  (cytosol)
   Genes: MGMAQ_RS14460 or MGMAQ_RS20090

Subsystem: One carbon pool by folate